Organism: Scopus umbretta. Proteins placed by automatic annotation (unreviewed entries).

Other members. Genes: Urm1 (SCOUMB_R07781, A0A7L4I388), Elp1 (SCOUMB_R11487, A0A7L4I3S3), Elp6 (SCOUMB_R10734, A0A7L4I6R4)

Pathway: 5-methoxycarbonylmethyl-2-thiouridine-tRNA biosynthesis (trna modification) in Scopus umbretta.
